Pathway: O-Antigen repeat unit biosynthesis - Corynebacterium heidelbergense
KEGG pathway chei00542
Organism: Corynebacterium heidelbergense (Prokaryotes > Bacteria > Actinomycetota > Corynebacterium)
Derived from the reference map by orthology, which does not show that the pathway is active here.
Class: Metabolism > Glycan biosynthesis and metabolism

Genes:
* wecA (CHEID_06850): Decaprenyl-phosphate N-acetylglucosaminephosphotransferase [K02851; EC 2.7.8.33, 2.7.8.35]
